A KEGG organism pathway
Organism: Defluviicoccus vanus (Prokaryotes > Bacteria > Alphaproteobacteria > Defluviicoccus)
Projected from a reference pathway through KEGG orthologs, so not all of it need apply to this organism.

## Reaction sequence 1 (genes listed for only part of it)
1. Pyruvate => (R)-2-Methylmalate. Reaction R07399. No gene is listed for this step.
2. (R)-2-Methylmalate <=> 2-Methylmaleate. (R)-2-Methylmalate <=> 2-Methylmaleate + H2O (R03896, EC 4.2.1.35). Catalysed by 3-isopropylmalate/(R)-2-methylmalate dehydratase large subunit: leuC (HQ394_16340); 3-isopropylmalate/(R)-2-methylmalate dehydratase small subunit: leuD (HQ394_16335).
3. 2-Methylmaleate <=> D-erythro-3-Methylmalate. 2-Methylmaleate + H2O <=> D-erythro-3-Methylmalate (R03898, EC 4.2.1.35). Catalysed by 3-isopropylmalate/(R)-2-methylmalate dehydratase large subunit: leuC; 3-isopropylmalate/(R)-2-methylmalate dehydratase small subunit: leuD.
4. D-erythro-3-Methylmalate <=> 2-Oxobutanoate. 2-Oxobutanoate + CO2 + NADH + H+ <=> D-erythro-3-Methylmalate + NAD+ (R00994, EC 1.1.1.85). Catalysed by 3-isopropylmalate dehydrogenase: leuB (HQ394_16330).

## Further reactions
* Pyruvate => Parapyruvate. Parapyruvate <=> 2 Pyruvate (R00008, EC 4.1.3.17). Catalysed by 4-hydroxy-4-methyl-2-oxoglutarate aldolase: HQ394_14140.
* Pyruvate => (S)-2-Acetolactate. (S)-2-Acetolactate + CO2 <=> 2 Pyruvate (R00226, EC 2.2.1.6). Catalysed by acetolactate synthase I/II/III large subunit: HQ394_11300, HQ394_17025; acetolactate synthase I/III small subunit: ilvN (HQ394_17030).
* Propanoyl-CoA + Glyoxylate <=> L-erythro-3-Methylmalyl-CoA (R00934, EC 4.1.3.24). Catalysed by malyl-CoA/(S)-citramalyl-CoA lyase: HQ394_01635.
* L-erythro-3-Methylmalyl-CoA <=> 2-Methylfumaryl-CoA. L-erythro-3-Methylmalyl-CoA <=> 2-Methylfumaryl-CoA + H2O (R05076, EC 4.2.1.148). Catalysed by 2-methylfumaryl-CoA hydratase: HQ394_01630.
* Itaconate <=> Itaconyl-CoA. ATP + Itaconate + CoA <=> ADP + Orthophosphate + Itaconyl-CoA (R02404, EC 6.2.1.5). Catalysed by succinyl-CoA synthetase alpha subunit: sucD (HQ394_17405); succinyl-CoA synthetase beta subunit: sucC (HQ394_17410).
* (3S)-Citramalyl-CoA <=> Pyruvate. (3S)-Citramalyl-CoA <=> Acetyl-CoA + Pyruvate (R00237, EC 4.1.3.25). Catalysed by malyl-CoA/(S)-citramalyl-CoA lyase: HQ394_01635.

This pathway is C5-Branched dibasic acid metabolism - Defluviicoccus vanus.
KEGG pathway dvn00660
Class: Metabolism > Carbohydrate metabolism
